Peroxisome - Aminobacter niigataensis
KEGG pathway anj04146
Organism: Aminobacter niigataensis (Prokaryotes > Bacteria > Alphaproteobacteria > Aminobacter)
Derived from the reference map by orthology, which does not show that the pathway is active here.
Class: Cellular Processes > Transport and catabolism

Genes
  AMD1_0513: Long-chain-fatty-acid--CoA ligase [K01897; EC 6.2.1.3]
  AMD1_5024: Long-chain-fatty-acid--CoA ligase [K01897; EC 6.2.1.3]
  AMD1_5125: NADH pyrophosphatase [K03426; EC 3.6.1.22]
  sgaA (AMD1_4039): Serine--glyoxylate aminotransferase [K00830; EC 2.6.1.44, 2.6.1.45, 2.6.1.51]
  sgaA (AMD1_PA0209): Serine--glyoxylate aminotransferase [K00830; EC 2.6.1.44, 2.6.1.45, 2.6.1.51]
  sgaA (AMD1_PA0304): Serine--glyoxylate aminotransferase [K00830; EC 2.6.1.44, 2.6.1.45, 2.6.1.51]
  icd (AMD1_3872): Isocitrate dehydrogenase [NADP] [K00031; EC 1.1.1.42]
  sodB (AMD1_4419): superoxide dismutase (Fe) [K04564; EC 1.15.1.1]
